# Porphyrin metabolism - Pseudooceanicola antarcticus S2H3
KEGG pathway panf00860
Organism: Pseudooceanicola antarcticus S2H3
The steps and any description are KEGG's general ones. This genome's genes are matched to them by orthology.
Only part of this genome's gene assignments is listed here.
Class: Metabolism > Metabolism of cofactors and vitamins

Porphyrins are a group of chemical compounds with the backbone ring structure consisting of four linked pyrrole units. Metal complexes of porphyrins, as well as those of corrinoids with the one-carbon shorter ring structure, play important biological roles. They include iron-containing heme, magnesium-containing chlorophyll, nickel-containing coenzyme F430 and cobalt-containing cobamide (such as vitamin B12 coenzyme) as shown in this map.

## Reactions
  L-Glutamate => L-Glutamyl-tRNA(Glu). tRNA(Glu) + L-Glutamate + ATP <=> L-Glutamyl-tRNA(Glu) + Diphosphate + AMP (R05578, EC 6.1.1.17). Catalysed by glutamyl-tRNA synthetase: gltX_1 (PspS2H3_12460), gltX_2 (PspS2H3_29280).
  Uroporphyrinogen III => Coproporphyrinogen III. Uroporphyrinogen III <=> Coproporphyrinogen III + 4 CO2 (R03197, EC 4.1.1.37). Catalysed by uroporphyrinogen decarboxylase: hemE (PspS2H3_40100).
  Uroporphyrinogen I => Coproporphyrinogen I. Uroporphyrinogen I <=> Coproporphyrinogen I + 4 CO2 (R04972, EC 4.1.1.37). Catalysed by uroporphyrinogen decarboxylase: hemE.
